Lipopolysaccharide biosynthesis in Brevundimonas halotolerans

Class: Bacterial outer membrane biogenesis. Proteins placed by automatic annotation (unreviewed entries).

Member: 3-deoxy-8-phosphooctulonate synthase (EC 2.5.1.55). Genes: kdsA (FHS65_000372, A0A7W9A1G5)
  D-arabinose 5-phosphate + phosphoenolpyruvate + H2O = 3-deoxy-alpha-D-manno-2-octulosonate-8-phosphate + phosphate [RHEA:14053]
